One subsystem of AGORA2 Filifactor alocis ATCC 35896, a genome-scale metabolic model of Filifactor alocis ATCC 35896, version 2.01: 93 reactions and 8 genes.

- H+ + Malonyl-[acyl-carrier protein] + Octanoyl-ACP (n-C8:0ACP) => 3-Oxodecanoyl-[acyl-carrier protein] + acyl carrier protein + CO2 in the cytosol. 3-oxoacyl-[acyl-carrier-protein] synthase (n-C10:0) (EC 2.3.1.41), encoded by g.26890.CDS.1600 and g.26890.CDS.1811. MetaNetX MNXR81380.
- 3-Oxodecanoyl-[acyl-carrier protein] + H+ + NADPH <=> (R)-3-Hydroxydecanoyl-[acyl-carrier protein] + NADP+ in the cytosol. 3-oxoacyl-[acyl-carrier-protein] reductase (n-C10:0) (EC 1.1.1.100), encoded by g.26890.CDS.1193 or g.26890.CDS.1310 or g.26890.CDS.975. MetaNetX MNXR68183.
- acyl carrier protein + ATP + octadecanoate (n-C18:0) => AMP + Octadecanoyl-ACP (n-C18:0ACP) + Diphosphate in the cytosol. acyl-[acyl-carrier-protein] synthetase  (n-C18:0) (EC 6.2.1.20), no gene assigned. MetaNetX MNXR81446.
- 10-methyl-undecanoyl-ACP + H+ + Malonyl-[acyl-carrier protein] => 12-methyl-3-oxo-tridecanoyl-ACP + acyl carrier protein + CO2 in the cytosol. 10-methyl-undecanoyl-ACPmalonyl-[acyl-carrier-protein] C-acyltransferase (decarboxylating) (EC 2.3.1.41), encoded by g.26890.CDS.1600 and g.26890.CDS.1811. MetaNetX MNXR47572.
- 12-methyl-3-oxo-tridecanoyl-ACP + H+ + NADPH <=> 12-methyl-3-hydroxy-tridecanoyl-ACP + NADP+ in the cytosol. 12-methyl-3-oxo-tridecanoyl-ACPNADP+ oxidoreductase (EC 1.1.1.100), encoded by g.26890.CDS.1193 or g.26890.CDS.975 or g.26890.CDS.1310. MetaNetX MNXR27700.
- Decanoyl-ACP (n-C10:0ACP) + H+ + Malonyl-[acyl-carrier protein] => 3-Oxododecanoyl-[acyl-carrier protein] + acyl carrier protein + CO2 in the cytosol. 3-oxoacyl-[acyl-carrier-protein] synthase (n-C12:0) (EC 2.3.1.41), encoded by g.26890.CDS.1811 and g.26890.CDS.1600. MetaNetX MNXR81381.
- 3-Oxododecanoyl-[acyl-carrier protein] + H+ + NADPH <=> (R)-3-Hydroxydodecanoyl-[acyl-carrier protein] + NADP+ in the cytosol. 3-oxoacyl-[acyl-carrier-protein] reductase (n-C12:0) (EC 1.1.1.100), encoded by g.26890.CDS.1310 or g.26890.CDS.975 or g.26890.CDS.1193. MetaNetX MNXR68184.
- cis-dec-3-enoyl-[acyl-carrier protein] (n-C10:1) + H+ + Malonyl-[acyl-carrier protein] => 3-oxo-cis-dodec-5-enoyl-[acyl-carrier protein] + acyl carrier protein + CO2 in the cytosol. 3-oxoacyl-[acyl-carrier-protein] synthase (n-C12:1) (EC 2.3.1.41), no gene assigned.
- 12-methyl-tridecanoyl-ACP + H+ + Malonyl-[acyl-carrier protein] => 14-methyl-3-oxo-pentadecanoyl-ACP + acyl carrier protein + CO2 in the cytosol. 12-methyl-tridecanoyl-ACPmalonyl-[acyl-carrier-protein] C-acyltransferase (decarboxylating) (EC 2.3.1.41), encoded by g.26890.CDS.1600 and g.26890.CDS.1811. MetaNetX MNXR47573.
- 14-methyl-3-oxo-pentadecanoyl-ACP + H+ + NADPH <=> 14-methyl-3-hydroxy-pentadecanoyl-ACP + NADP+ in the cytosol. 14-methyl-3-oxo-pentadecanoyl-ACPNADP+ oxidoreductase (EC 1.1.1.100), encoded by g.26890.CDS.1193 or g.26890.CDS.1310 or g.26890.CDS.975. MetaNetX MNXR27704.
- Dodecanoyl-ACP (n-C12:0ACP) + H+ + Malonyl-[acyl-carrier protein] => 3-Oxotetradecanoyl-[acyl-carrier protein] + acyl carrier protein + CO2 in the cytosol. 3-oxoacyl-[acyl-carrier-protein] synthase (n-C14:0) (EC 2.3.1.41), encoded by g.26890.CDS.1600 and g.26890.CDS.1811. MetaNetX MNXR81382.
- 3-Oxotetradecanoyl-[acyl-carrier protein] + H+ + NADPH <=> (R)-3-Hydroxytetradecanoyl-[acyl-carrier protein] + NADP+ in the cytosol. 3-oxoacyl-[acyl-carrier-protein] reductase (n-C14:0) (EC 1.1.1.100), encoded by g.26890.CDS.975 or g.26890.CDS.1310 or g.26890.CDS.1193. MetaNetX MNXR68185.
- H+ + Malonyl-[acyl-carrier protein] + Myristoyl-ACP (n-C14:0ACP) => 3-Oxohexadecanoyl-[acyl-carrier protein] + acyl carrier protein + CO2 in the cytosol. 3-oxoacyl-[acyl-carrier-protein] synthase (n-C16:0) (EC 2.3.1.41), encoded by g.26890.CDS.1600 and g.26890.CDS.1811. MetaNetX MNXR81383.
- 3-Oxohexadecanoyl-[acyl-carrier protein] + H+ + NADPH <=> R-3-hydroxypalmitoyl-[acyl-carrier protein] + NADP+ in the cytosol. 3-oxoacyl-[acyl-carrier-protein] reductase (n-C16:0) (EC 1.1.1.100), encoded by g.26890.CDS.1310 or g.26890.CDS.975 or g.26890.CDS.1193. MetaNetX MNXR68186.
- H+ + Malonyl-[acyl-carrier protein] + cis-tetradec-7-enoyl-[acyl-carrier protein] (n-C14:1) => 3-oxo-cis-palm-9-eoyl-[acyl-carrier protein] + acyl carrier protein + CO2 in the cytosol. 3-oxoacyl-[acyl-carrier-protein] synthase (n-C16:1) (EC 2.3.1.41), no gene assigned.
- H+ + Malonyl-[acyl-carrier protein] + Palmitoyl-ACP (n-C16:0ACP) => 3-Oxooctadecanoyl-[acyl-carrier protein] + acyl carrier protein + CO2 in the cytosol. 3-oxoacyl-[acyl-carrier-protein] synthase (n-C18:0) (EC 2.3.1.41), encoded by g.26890.CDS.1811 and g.26890.CDS.1600. MetaNetX MNXR79893.
- 3-Oxooctadecanoyl-[acyl-carrier protein] + H+ + NADPH <=> (R)-3-Hydroxyoctadecanoyl-[acyl-carrier protein] + NADP+ in the cytosol. 3-oxoacyl-[acyl-carrier-protein] reductase (n-C18:0) (EC 1.1.1.100), encoded by g.26890.CDS.1193 or g.26890.CDS.975 or g.26890.CDS.1310. MetaNetX MNXR27735.
- H+ + cis-hexadec-9-enoyl-[acyl-carrier protein] (n-C16:1) + Malonyl-[acyl-carrier protein] => 3-oxo-cis-vacc-11-enoyl-[acyl-carrier protein] + acyl carrier protein + CO2 in the cytosol. 3-oxoacyl-[acyl-carrier-protein] synthase (n-C18:1) (EC 2.3.1.41), no gene assigned.
- 2-methylpropionyl-ACP,isobutyryl-ACP + H+ + Malonyl-[acyl-carrier protein] => 4-methyl-3-oxo-pentanoyl-ACP + acyl carrier protein + CO2 in the cytosol. 2-methylpropionyl-ACPmalonyl-[acyl-carrier-protein] C-acyltransferase (decarboxylating) (EC 2.3.1.41), encoded by g.26890.CDS.1600 and g.26890.CDS.1811. MetaNetX MNXR47568.
- 4-methyl-3-oxo-pentanoyl-ACP + H+ + NADPH <=> 4-methyl-3-hydroxy-pentanoyl-ACP + NADP+ in the cytosol. 4-methyl-3-oxo-pentanoyl-ACPNADP+ oxidoreductase (EC 1.1.1.100), encoded by g.26890.CDS.1193 or g.26890.CDS.1310 or g.26890.CDS.975. MetaNetX MNXR27684.
- 3-methylbutanoyl-ACP,isovaleryl-ACP + H+ + Malonyl-[acyl-carrier protein] => 5-methyl-3-oxo-hexanoyl-ACP + acyl carrier protein + CO2 in the cytosol. 3-methylbutanoyl-ACPmalonyl-[acyl-carrier-protein] C-acyltransferase (decarboxylating) (EC 2.3.1.41), encoded by g.26890.CDS.1600 and g.26890.CDS.1811. MetaNetX MNXR47561.
- 5-methyl-3-oxo-hexanoyl-ACP + H+ + NADPH <=> 5-methyl-3-hydroxy-hexanoyl-ACP + NADP+ in the cytosol. 5-methyl-3-oxo-hexanoyl-ACPNADP+ oxidoreductase (EC 1.1.1.100), encoded by g.26890.CDS.975 or g.26890.CDS.1310 or g.26890.CDS.1193. MetaNetX MNXR27659.
- 5-methyl-3-hydroxy-hexanoyl-ACP => 5-methyl-trans-hex-2-enoyl-ACP + H2O in the cytosol. 5-methyl-3-hydroxy-hexanoyl-ACP hydro-lyase (EC 4.2.1.59), no gene assigned. MetaNetX MNXR27660.
- 5-methyl-trans-hex-2-enoyl-ACP + H+ + NADPH => 5-methyl-hexanoyl-ACP + NADP+ in the cytosol. 5mthex2eACP[c][e]:nad[c]P+ oxidoreductase (A-specific) (EC 1.3.1.10), no gene assigned. MetaNetX MNXR27661.
- 5-methyl-hexanoyl-ACP + H+ + Malonyl-[acyl-carrier protein] => 7-methyl-3-oxo-octanoyl-ACP + acyl carrier protein + CO2 in the cytosol. 5-methyl-hexanoyl-ACPmalonyl-[acyl-carrier-protein] C-acyltransferase (decarboxylating) (EC 2.3.1.41), encoded by g.26890.CDS.1811 and g.26890.CDS.1600. MetaNetX MNXR47562.
- 7-methyl-3-oxo-octanoyl-ACP + H+ + NADPH <=> 7-methyl-3-hydroxy-octanoyl-ACP + NADP+ in the cytosol. 7-methyl-3-oxo-octanoyl-ACPNADP+ oxidoreductase (EC 1.1.1.100), encoded by g.26890.CDS.975 or g.26890.CDS.1310 or g.26890.CDS.1193. MetaNetX MNXR27663.
- 7-methyl-3-hydroxy-octanoyl-ACP => 7-methyl-trans-oct-2-enoyl-ACP + H2O in the cytosol. 7-methyl-3-hydroxy-octanoyl-ACP hydro-lyase (EC 4.2.1.59), no gene assigned. MetaNetX MNXR27664.
- 7-methyl-trans-oct-2-enoyl-ACP + H+ + NADPH => 7-methyl-octanoyl-ACP + NADP+ in the cytosol. 7mtoct2eACP[c][e]:nad[c]P+ oxidoreductase (A-specific) (EC 1.3.1.10), no gene assigned. MetaNetX MNXR27665.
- 7-methyl-octanoyl-ACP + H+ + Malonyl-[acyl-carrier protein] => 9-methyl-3-oxo-decanoyl-ACP + acyl carrier protein + CO2 in the cytosol. 7-methyl-octanoyl-ACPmalonyl-[acyl-carrier-protein] C-acyltransferase (decarboxylating) (EC 2.3.1.41), encoded by g.26890.CDS.1811 and g.26890.CDS.1600. MetaNetX MNXR47563.
- 9-methyl-3-oxo-decanoyl-ACP + H+ + NADPH <=> 9-methyl-3-hydroxy-decanoyl-ACP + NADP+ in the cytosol. 9-methyl-3-oxo-decanoyl-ACPNADP+ oxidoreductase (EC 1.1.1.100), encoded by g.26890.CDS.1310 or g.26890.CDS.975 or g.26890.CDS.1193. MetaNetX MNXR27667.
- 9-methyl-3-hydroxy-decanoyl-ACP => 9-methyl-trans-dec-2-enoyl-ACP + H2O in the cytosol. 9-methyl-3-hydroxy-decanoyl-ACP hydro-lyase (EC 4.2.1.59), no gene assigned. MetaNetX MNXR27668.
- 9-methyl-trans-dec-2-enoyl-ACP + H+ + NADH => 9-methyl-decanoyl-ACP + NAD+ in the cytosol. 9-methyl-trans-dec-2-enoyl-ACPNAD+ oxidoreductase (A-specific) (EC 1.3.1.9), no gene assigned. MetaNetX MNXR27715.
- 9-methyl-decanoyl-ACP + H+ + Malonyl-[acyl-carrier protein] => 11-methyl-3-oxo-dodecanoyl-ACP + acyl carrier protein + CO2 in the cytosol. 9-methyl-decanoyl-ACPmalonyl-[acyl-carrier-protein] C-acyltransferase (decarboxylating) (EC 2.3.1.41), encoded by g.26890.CDS.1600 and g.26890.CDS.1811. MetaNetX MNXR47564.
- 11-methyl-3-oxo-dodecanoyl-ACP + H+ + NADPH <=> 11-methyl-3-hydroxy-dodecanoyl-ACP + NADP+ in the cytosol. 11-methyl-3-oxo-dodecanoyl-ACPNADP+ oxidoreductase (EC 1.1.1.100), encoded by g.26890.CDS.1310 or g.26890.CDS.975 or g.26890.CDS.1193. MetaNetX MNXR27671.
- 11-methyl-3-hydroxy-dodecanoyl-ACP => 11-methyl-trans-dodec-2-enoyl-ACP + H2O in the cytosol. 11-methyl-3-hydroxy-dodecanoyl-ACP hydro-lyase (EC 4.2.1.59), no gene assigned. MetaNetX MNXR27672.
- 11-methyl-trans-dodec-2-enoyl-ACP + H+ + NADH => 11-methyl-dodecanoyl-ACP + NAD+ in the cytosol. 11-methyl-trans-dodec-2-enoyl-ACPNAD+ oxidoreductase (A-specific) (EC 1.3.1.9), no gene assigned. MetaNetX MNXR27716.
- 11-methyl-dodecanoyl-ACP + H+ + Malonyl-[acyl-carrier protein] => 13-methyl-3-oxo-tetra-decanoyl-ACP + acyl carrier protein + CO2 in the cytosol. 11-methyl-dodecanoyl-ACPmalonyl-[acyl-carrier-protein] C-acyltransferase (decarboxylating) (EC 2.3.1.41), encoded by g.26890.CDS.1600 and g.26890.CDS.1811. MetaNetX MNXR47565.
- 13-methyl-3-oxo-tetra-decanoyl-ACP + H+ + NADPH <=> 13-methyl-3-hydroxy-tetra-decanoyl-ACP + NADP+ in the cytosol. 13-methyl-3-oxo-tetra-decanoyl-ACPNADP+ oxidoreductase (EC 1.1.1.100), encoded by g.26890.CDS.975 or g.26890.CDS.1310 or g.26890.CDS.1193. MetaNetX MNXR27675.
- 13-methyl-3-hydroxy-tetra-decanoyl-ACP => 13-methyl-trans-tetra-dec-2-enoyl-ACP + H2O in the cytosol. 13-methyl-3-hydroxy-tetra-decanoyl-ACP hydro-lyase (EC 4.2.1.59), no gene assigned. MetaNetX MNXR27676.
- 13-methyl-trans-tetra-dec-2-enoyl-ACP + H+ + NADH => 13-methyl-tetra-decanoyl-ACP + NAD+ in the cytosol. 13-methyl-trans-tetra-dec-2-enoyl-ACPNAD+ oxidoreductase (A-specific) (EC 1.3.1.9), no gene assigned. MetaNetX MNXR27717.
- 13-methyl-tetra-decanoyl-ACP + H+ + Malonyl-[acyl-carrier protein] => 15-methyl-3-oxo-hexa-decanoyl-ACP + acyl carrier protein + CO2 in the cytosol. 13-methyl-tetra-decanoyl-ACPmalonyl-[acyl-carrier-protein] C-acyltransferase (decarboxylating) (EC 2.3.1.41), encoded by g.26890.CDS.1811 and g.26890.CDS.1600. MetaNetX MNXR47566.
- 15-methyl-3-oxo-hexa-decanoyl-ACP + H+ + NADPH <=> 15-methyl-3-hydroxy-hexa-decanoyl-ACP + NADP+ in the cytosol. 15-methyl-3-oxo-hexa-decanoyl-ACPNADP+ oxidoreductase (EC 1.1.1.100), encoded by g.26890.CDS.975 or g.26890.CDS.1310 or g.26890.CDS.1193. MetaNetX MNXR27679.
- 15-methyl-3-hydroxy-hexa-decanoyl-ACP => 15-methyl-trans-hexa-dec-2-enoyl-ACP + H2O in the cytosol. 15-methyl-3-hydroxy-hexa-decanoyl-ACP hydro-lyase (EC 4.2.1.59), no gene assigned. MetaNetX MNXR27680.
- 15-methyl-trans-hexa-dec-2-enoyl-ACP + H+ + NADPH => 15-methyl-hexa-decanoyl-ACP + NADP+ in the cytosol. 15mtpalm2eACP[c][e]:nad[c]P+ oxidoreductase (A-specific) (EC 1.3.1.10), no gene assigned. MetaNetX MNXR27681.
- 2-methylbutanoyl-ACP,2-methylbutyryl-ACP + H+ + Malonyl-[acyl-carrier protein] => 4-methyl-3-oxo-hexanoyl-ACP + acyl carrier protein + CO2 in the cytosol. 4-methyl-3-oxo-hexanoyl-ACPmalonyl-[acyl-carrier-protein] C-acyltransferase (decarboxylating) (EC 2.3.1.41), encoded by g.26890.CDS.1811 and g.26890.CDS.1600. MetaNetX MNXR47554.
- 4-methyl-3-oxo-hexanoyl-ACP + H+ + NADPH <=> 4-methyl-3-hydroxy-hexanoyl-ACP + NADP+ in the cytosol. 4-methyl-3-oxo-hexanoyl-ACPNADP+ oxidoreductase (EC 1.1.1.100), encoded by g.26890.CDS.1310 or g.26890.CDS.975 or g.26890.CDS.1193. MetaNetX MNXR27634.
- 4-methyl-3-hydroxy-hexanoyl-ACP => 4-methyl-trans-hex-2-enoyl-ACP + H2O in the cytosol. 4-methyl-3-hydroxy-hexanoyl-ACP hydro-lyase (EC 4.2.1.59), no gene assigned. MetaNetX MNXR27635.
- 4-methyl-trans-hex-2-enoyl-ACP + H+ + NADPH => 4-methyl-hexanoyl-ACP + NADP+ in the cytosol. 4mthex2eACP[c][e]:nad[c]P+ oxidoreductase (A-specific) (EC 1.3.1.10), no gene assigned. MetaNetX MNXR27636.
- 4-methyl-hexanoyl-ACP + H+ + Malonyl-[acyl-carrier protein] => 6-methyl-3-oxo-octanoyl-ACP + acyl carrier protein + CO2 in the cytosol. 4-methyl-hexanoyl-ACPmalonyl-[acyl-carrier-protein] C-acyltransferase (decarboxylating) (EC 2.3.1.41), encoded by g.26890.CDS.1600 and g.26890.CDS.1811. MetaNetX MNXR47555.
- 6-methyl-3-oxo-octanoyl-ACP + H+ + NADPH <=> 6-methyl-3-hydroxy-octanoyl-ACP + NADP+ in the cytosol. 6-methyl-3-oxo-octanoyl-ACPNADP+ oxidoreductase (EC 1.1.1.100), encoded by g.26890.CDS.1310 or g.26890.CDS.975 or g.26890.CDS.1193. MetaNetX MNXR27638.
- 6-methyl-3-hydroxy-octanoyl-ACP => 6-methyl-trans-oct-2-enoyl-ACP + H2O in the cytosol. 6-methyl-3-hydroxy-octanoyl-ACP hydro-lyase (EC 4.2.1.59), no gene assigned. MetaNetX MNXR27639.
- 6-methyl-trans-oct-2-enoyl-ACP + H+ + NADH => 6-methyl-octanoyl-ACP + NAD+ in the cytosol. 6-methyl-trans-oct-2-enoyl-ACPNAD+ oxidoreductase (A-specific) (EC 1.3.1.9), no gene assigned. MetaNetX MNXR27708.
- 6-methyl-octanoyl-ACP + H+ + Malonyl-[acyl-carrier protein] => 8-methyl-3-oxo-decanoyl-ACP + acyl carrier protein + CO2 in the cytosol. 6-methyl-octanoyl-ACPmalonyl-[acyl-carrier-protein] C-acyltransferase (decarboxylating) (EC 2.3.1.41), encoded by g.26890.CDS.1811 and g.26890.CDS.1600. MetaNetX MNXR47556.
- 8-methyl-3-oxo-decanoyl-ACP + H+ + NADPH <=> 8-methyl-3-hydroxy-decanoyl-ACP + NADP+ in the cytosol. 8-methyl-3-oxo-decanoyl-ACPNADP+ oxidoreductase (EC 1.1.1.100), encoded by g.26890.CDS.1193 or g.26890.CDS.1310 or g.26890.CDS.975. MetaNetX MNXR27642.
- 8-methyl-3-hydroxy-decanoyl-ACP => 8-methyl-trans-dec-2-enoyl-ACP + H2O in the cytosol. 8-methyl-3-hydroxy-decanoyl-ACP hydro-lyase (EC 4.2.1.59), no gene assigned. MetaNetX MNXR27643.
- 8-methyl-trans-dec-2-enoyl-ACP + H+ + NADH => 8-methyl-decanoyl-ACP + NAD+ in the cytosol. 8-methyl-trans-dec-2-enoyl-ACPNAD+ oxidoreductase (A-specific) (EC 1.3.1.9), no gene assigned. MetaNetX MNXR27709.
- 8-methyl-decanoyl-ACP + H+ + Malonyl-[acyl-carrier protein] => 10-methyl-3-oxo-dodecanoyl-ACP + acyl carrier protein + CO2 in the cytosol. 8-methyl-decanoyl-ACPmalonyl-[acyl-carrier-protein] C-acyltransferase (decarboxylating) (EC 2.3.1.41), encoded by g.26890.CDS.1600 and g.26890.CDS.1811. MetaNetX MNXR47557.
- 10-methyl-3-oxo-dodecanoyl-ACP + H+ + NADPH <=> 10-methyl-3-hydroxy-dodecanoyl-ACP + NADP+ in the cytosol. 10-methyl-3-oxo-dodecanoyl-ACPNADP+ oxidoreductase (EC 1.1.1.100), encoded by g.26890.CDS.1193 or g.26890.CDS.1310 or g.26890.CDS.975. MetaNetX MNXR27646.
- 10-methyl-3-hydroxy-dodecanoyl-ACP => 10-methyl-trans-dodec-2-enoyl-ACP + H2O in the cytosol. 10-methyl-3-hydroxy-dodecanoyl-ACP hydro-lyase (EC 4.2.1.59), no gene assigned. MetaNetX MNXR27647.
- 10-methyl-trans-dodec-2-enoyl-ACP + H+ + NADH => 10-methyl-dodecanoyl-ACP + NAD+ in the cytosol. 10-methyl-trans-dodec-2-enoyl-ACPNAD+ oxidoreductase (A-specific) (EC 1.3.1.9), no gene assigned. MetaNetX MNXR27710.
- 10-methyl-dodecanoyl-ACP + H+ + Malonyl-[acyl-carrier protein] => 12-methyl-3-oxo-tetra-decanoyl-ACP + acyl carrier protein + CO2 in the cytosol. 10-methyl-dodecanoyl-ACPmalonyl-[acyl-carrier-protein] C-acyltransferase (decarboxylating) (EC 2.3.1.41), encoded by g.26890.CDS.1811 and g.26890.CDS.1600. MetaNetX MNXR47558.
- 12-methyl-3-oxo-tetra-decanoyl-ACP + H+ + NADPH <=> 12-methyl-3-hydroxy-tetra-decanoyl-ACP + NADP+ in the cytosol. 12-methyl-3-oxo-tetra-decanoyl-ACPNADP+ oxidoreductase (EC 1.1.1.100), encoded by g.26890.CDS.975 or g.26890.CDS.1310 or g.26890.CDS.1193. MetaNetX MNXR27650.
- 12-methyl-3-hydroxy-tetra-decanoyl-ACP => 12-methyl-trans-tetra-dec-2-enoyl-ACP + H2O in the cytosol. 12-methyl-3-hydroxy-tetra-decanoyl-ACP hydro-lyase (EC 4.2.1.59), no gene assigned. MetaNetX MNXR27651.
- 12-methyl-trans-tetra-dec-2-enoyl-ACP + H+ + NADH => 12-methyl-tetra-decanoyl-ACP + NAD+ in the cytosol. 12-methyl-trans-tetra-dec-2-enoyl-ACPNAD+ oxidoreductase (A-specific) (EC 1.3.1.9), no gene assigned. MetaNetX MNXR27711.
- 12-methyl-tetra-decanoyl-ACP + H+ + Malonyl-[acyl-carrier protein] => 14-methyl-3-oxo-hexa-decanoyl-ACP + acyl carrier protein + CO2 in the cytosol. 12-methyl-tetra-decanoyl-ACPmalonyl-[acyl-carrier-protein] C-acyltransferase (decarboxylating) (EC 2.3.1.41), encoded by g.26890.CDS.1600 and g.26890.CDS.1811. MetaNetX MNXR47559.
- 14-methyl-3-oxo-hexa-decanoyl-ACP + H+ + NADPH <=> 14-methyl-3-hydroxy-hexa-decanoyl-ACP + NADP+ in the cytosol. 14-methyl-3-oxo-hexa-decanoyl-ACPNADP+ oxidoreductase (EC 1.1.1.100), encoded by g.26890.CDS.1193 or g.26890.CDS.1310 or g.26890.CDS.975. MetaNetX MNXR27654.
- 14-methyl-3-hydroxy-hexa-decanoyl-ACP => 14-methyl-trans-hexa-dec-2-enoyl-ACP + H2O in the cytosol. 14-methyl-3-hydroxy-hexa-decanoyl-ACP hydro-lyase (EC 4.2.1.59), no gene assigned. MetaNetX MNXR27655.
- 14-methyl-trans-hexa-dec-2-enoyl-ACP + H+ + NADH => 14-methyl-hexa-decanoyl-ACP + NAD+ in the cytosol. 14-methyl-trans-hexa-dec-2-enoyl-ACPNAD+ oxidoreductase (A-specific) (EC 1.3.1.9), no gene assigned. MetaNetX MNXR27712.
- 4-methyl-pentanoyl-ACP + H+ + Malonyl-[acyl-carrier protein] => 6-methyl-3-oxo-heptanoyl-ACP + acyl carrier protein + CO2 in the cytosol. 4-methyl-pentanoyl-ACPmalonyl-[acyl-carrier-protein] C-acyltransferase (decarboxylating) (EC 2.3.1.41), encoded by g.26890.CDS.1811 and g.26890.CDS.1600. MetaNetX MNXR47569.
- 6-methyl-3-oxo-heptanoyl-ACP + H+ + NADPH <=> 6-methyl-3-hydroxy-heptanoyl-ACP + NADP+ in the cytosol. 6-methyl-3-oxo-heptanoyl-ACPNADP+ oxidoreductase (EC 1.1.1.100), encoded by g.26890.CDS.1310 or g.26890.CDS.975 or g.26890.CDS.1193. MetaNetX MNXR27688.
- Butyryl-ACP (n-C4:0ACP) + H+ + Malonyl-[acyl-carrier protein] => 3-Oxohexanoyl-[acyl-carrier protein] + acyl carrier protein + CO2 in the cytosol. 3-oxoacyl-[acyl-carrier-protein] synthase (n-C6:0) (EC 2.3.1.41), encoded by g.26890.CDS.1600 and g.26890.CDS.1811. MetaNetX MNXR81385.
- 3-Oxohexanoyl-[acyl-carrier protein] + H+ + NADPH <=> (R)-3-Hydroxyhexanoyl-[acyl-carrier protein] + NADP+ in the cytosol. 3-oxoacyl-[acyl-carrier-protein] reductase (n-C6:0) (EC 1.1.1.100), encoded by g.26890.CDS.1193 or g.26890.CDS.1310 or g.26890.CDS.975. MetaNetX MNXR68190.
- 6-methyl-heptanoyl-ACP + H+ + Malonyl-[acyl-carrier protein] => 8-methyl-3-oxo-nonanoyl-ACP + acyl carrier protein + CO2 in the cytosol. 6-methyl-heptanoyl-ACPmalonyl-[acyl-carrier-protein] C-acyltransferase (decarboxylating) (EC 2.3.1.41), encoded by g.26890.CDS.1600 and g.26890.CDS.1811. MetaNetX MNXR47570.
- 8-methyl-3-oxo-nonanoyl-ACP + H+ + NADPH <=> 8-methyl-3-hydroxy-nonanoyl-ACP + NADP+ in the cytosol. 8-methyl-3-oxo-nonanoyl-ACPNADP+ oxidoreductase (EC 1.1.1.100), encoded by g.26890.CDS.975 or g.26890.CDS.1310 or g.26890.CDS.1193. MetaNetX MNXR27692.
- H+ + Hexanoyl-ACP (n-C6:0ACP) + Malonyl-[acyl-carrier protein] => 3-Oxooctanoyl-[acyl-carrier protein] + acyl carrier protein + CO2 in the cytosol. 3-oxoacyl-[acyl-carrier-protein] synthase (n-C8:0) (EC 2.3.1.41), encoded by g.26890.CDS.1811 and g.26890.CDS.1600. MetaNetX MNXR81386.
- 3-Oxooctanoyl-[acyl-carrier protein] + H+ + NADPH <=> (R)-3-Hydroxyoctanoyl-[acyl-carrier protein] + NADP+ in the cytosol. 3-oxoacyl-[acyl-carrier-protein] reductase (n-C8:0) (EC 1.1.1.100), encoded by g.26890.CDS.1193 or g.26890.CDS.1310 or g.26890.CDS.975. MetaNetX MNXR68191.
- 8-methyl-nonanoyl-ACP + H+ + Malonyl-[acyl-carrier protein] => 10-methyl-3-oxo-undecanoyl-ACP + acyl carrier protein + CO2 in the cytosol. 8-methyl-nonanoyl-ACPmalonyl-[acyl-carrier-protein] C-acyltransferase (decarboxylating) (EC 2.3.1.41), encoded by g.26890.CDS.1600 and g.26890.CDS.1811. MetaNetX MNXR47571.
- 10-methyl-3-oxo-undecanoyl-ACP + H+ + NADPH <=> 10-methyl-3-hydroxy-undecanoyl-ACP + NADP+ in the cytosol. 10-methyl-3-oxo-undecanoyl-ACPNADP+ oxidoreductase (EC 1.1.1.100), encoded by g.26890.CDS.1310 or g.26890.CDS.975 or g.26890.CDS.1193. MetaNetX MNXR27696.
- H+ + NADH + trans-3-cis-5-dodecenoyl-[acyl-carrier protein] => cis-dodec-5-enoyl-[acyl-carrier protein] (n-C12:1) + NAD+ in the cytosol. enoyl-[acyl-carrier-protein] reductase (NADH) (n-C12:1) (EC 1.3.1.9), no gene assigned.
- cis-dodec-5-enoyl-[acyl-carrier protein] (n-C12:1) + H+ + Malonyl-[acyl-carrier protein] => 3-oxo-cis-myristol-7-eoyl-[acyl-carrier protein] + acyl carrier protein + CO2 in the cytosol. 3-oxoacyl-[acyl-carrier-protein] synthase (n-C14:1) (EC 2.3.1.41), no gene assigned.
- (R)-3-hydroxybutanoyl-CoA(4-) <=> crotonoyl-CoA(4-) + H2O in the cytosol. 3-hydroxyacyl-CoA ((R)-3-hydroxybutanoyl-CoA) (EC 4.2.1.55), encoded by g.26890.CDS.193 or g.26890.CDS.1767. MetaNetX MNXR154.
- (S)-3-hydroxybutanoyl-CoA(4-) <=> crotonoyl-CoA(4-) + H2O in the cytosol. 3-hydroxyacyl-CoA dehydratase (3-hydroxybutanoyl-CoA) (EC 4.2.1.17), no gene assigned. MetaNetX MNXR1863.
- Acetoacetyl-CoA + H+ + NADH <=> (S)-3-hydroxybutanoyl-CoA(4-) + NAD+ in the cytosol. 3-hydroxyacyl-CoA dehydrogenase (acetoacetyl-CoA) (EC 1.1.1.35), encoded by (g.26890.CDS.1242 and unknown gene) or g.26890.CDS.1242. MetaNetX MNXR2899.
- 3-Oxohexanoyl-CoA + H+ + NADH <=> (S)-3-Hydroxyhexanoyl-CoA + NAD+ in the cytosol. 3-hydroxyacyl-CoA dehydrogenase (3-oxohexanoyl-CoA) (EC 1.1.1.35), encoded by (unknown gene and g.26890.CDS.1242) or g.26890.CDS.1242. MetaNetX MNXR2901.
- 3-Oxooctanoyl-CoA + H+ + NADH <=> (S)-3-Hydroxyoctanoyl-CoA + NAD+ in the cytosol. 3-hydroxyacyl-CoA dehydrogenase (3-oxooctanoyl-CoA) (EC 1.1.1.35), encoded by (unknown gene and g.26890.CDS.1242) or g.26890.CDS.1242. MetaNetX MNXR2902.
- 3-Oxodecanoyl-CoA + H+ + NADH <=> (S)-3-Hydroxydecanoyl-CoA + NAD+ in the cytosol. 3-hydroxyacyl-CoA dehydrogenase (3-oxodecanoyl-CoA) (EC 1.1.1.35), encoded by (g.26890.CDS.1242 and unknown gene) or g.26890.CDS.1242. MetaNetX MNXR2903.
- 3-Oxododecanoyl-CoA + H+ + NADH <=> (S)-3-Hydroxydodecanoyl-CoA + NAD+ in the cytosol. 3-hydroxyacyl-CoA dehydrogenase (3-oxododecanoyl-CoA) (EC 1.1.1.35), encoded by (unknown gene and g.26890.CDS.1242) or g.26890.CDS.1242. MetaNetX MNXR2904.
- 3-Oxotetradecanoyl-CoA + H+ + NADH <=> (S)-3-Hydroxytetradecanoyl-CoA + NAD+ in the cytosol. 3-hydroxyacyl-CoA dehydrogenase (3-oxotetradecanoyl-CoA) (EC 1.1.1.35), encoded by (unknown gene and g.26890.CDS.1242) or g.26890.CDS.1242. MetaNetX MNXR2905.
- 3-oxopalmitoyl-CoA(4-) + H+ + NADH <=> (S)-3-Hydroxyhexadecanoyl-CoA + NAD+ in the cytosol. 3-hydroxyacyl-CoA dehydrogenase (3-oxohexadecanoyl-CoA) (EC 1.1.1.35), encoded by (unknown gene and g.26890.CDS.1242) or g.26890.CDS.1242. MetaNetX MNXR2906.
- (2S,3S)-3-hydroxy-2-methylbutanoyl-CoA(4-) + NAD+ <=> 2-methylacetoacetyl-CoA(4-) + H+ + NADH in the cytosol. 3-hydroxyacyl-CoA dehydrogenase (2-Methylacetoacetyl-CoA) (EC 1.1.1.35), encoded by (g.26890.CDS.1242 and unknown gene) or g.26890.CDS.1242. MetaNetX MNXR2909.
- (3S)-3-Hydroxyadipyl-CoA + NAD+ => H+ + NADH + 3-Oxoadipyl-CoA in the cytosol. 3-hydroxyadipyl-CoA dehydrogenase (NADH) (EC 1.1.1.35), encoded by (unknown gene and g.26890.CDS.1242) or g.26890.CDS.1242. MetaNetX MNXR60328.
- Acetyl-ACP + H+ + Malonyl-[acyl-carrier protein] => acyl carrier protein + Acetoacetyl-ACP + CO2 in the cytosol. beta-ketoacyl-ACP synthase (EC 2.3.1.41), encoded by g.26890.CDS.1811 and g.26890.CDS.1600. MetaNetX MNXR83172.
- Acetoacetyl-ACP + H+ + NADPH <=> (3R)-3-Hydroxyacyl-[acyl-carrier protein] + NADP+ in the cytosol. 3-oxoacyl-[acyl-carrier-protein] reductase (n-C4:0) (EC 1.1.1.100), encoded by g.26890.CDS.975 or g.26890.CDS.1310 or g.26890.CDS.1193. MetaNetX MNXR74285.

Subsystem: Fatty acid synthesis